2-deoxy-D-ribose 1-phosphate degradation in Intestinibaculum porci

Class: Carbohydrate degradation. Proteins placed by automatic annotation (unreviewed entries).

Sub-pathway: D-glyceraldehyde 3-phosphate and acetaldehyde from 2-deoxy-alpha-D-ribose 1-phosphate
Step 2 of 2: deoxyribose-phosphate aldolase (EC 4.1.2.4). Genes: deoC (SG0102_19090, A0A3G9JF42)
  2-deoxy-D-ribose 5-phosphate = D-glyceraldehyde 3-phosphate + acetaldehyde [RHEA:12821]
